Lysine metabolism in Devosia chinhatensis IPL18
Subsystem of EMBL GEMs Devosia chinhatensis IPL18, a genome-scale metabolic model of Devosia chinhatensis IPL18. It holds 16 reactions and 6 genes.
The model file names no subsystems; reactions are grouped by the subsystem or pathway that their identifiers have in BiGG, VMH, KEGG or MetaCyc, so a group may be only a fragment of its pathway.

1. Lysine oxygenase, EC 1.13.12.2
   L-Lysine + O2 -> CO2 + H+ + H2O + 5-Aminopentanamide  (cytosol)

2. APENTAMAH, EC 3.5.1.30
   H2O + 5-Aminopentanamide -> 5-Aminopentanoate + Ammonia  (cytosol)

3. 5-aminopentanoate:2-oxoglutarate aminotransferase, EC 2.6.1.48
   2-Oxoglutarate + 5-Aminopentanoate <-> L-Glutamate + 5-Oxopentanoate  (cytosol)

4. 2 aminoadipate transaminase, EC 2.6.1.39
   L-Glutamate + 2 Oxoadipate <-> 2-Oxoglutarate + L 2 Aminoadipate  (cytosol)

5. Glutarate-semialdehyde:NAD+ oxidoreductase, EC 1.2.1.20
   H2O + NAD+ + 5-Oxopentanoate -> 2 H+ + NADH + Glutarate  (cytosol)
   Genes: WP_046103837.1 or WP_046104661.1

6. Glutaryl-CoA synthetase, EC 6.2.1.6
   ATP + CoA + Glutarate -> ADP + Phosphate + Glutaryl-CoA  (cytosol)
   Genes: WP_046105369.1

7. Glutaryl-CoA dehydrogenase (citosol), EC 1.3.99.7
   FAD + H+ + Glutaryl-CoA -> Crotonoyl-CoA + CO2 + FADH2  (cytosol)

8. Lysine racemase, EC 5.1.1.9
   L-Lysine <-> D-Lysine  (cytosol)

9. D Lysinepyruvate aminotransferase
   Pyruvate + D-Lysine <-> D-Alanine + 6-Amino-2-oxohexanoate  (cytosol)

10. PPD2CSPp spontaneous cyclization reaction
   6-Amino-2-oxohexanoate <-> H2O + Delta1-Piperideine-2-carboxylate  (cytosol)

11. L PipecolateNADP 2 oxidoreductase, EC 1.5.1.21
   H+ + NADPH + Delta1-Piperideine-2-carboxylate -> NADP+ + L-Pipecolate  (cytosol)
   Genes: WP_046103974.1

12. L Pipecolateoxygen 1 6 oxidoreductase, EC 1.5.3.7
   O2 + L-Pipecolate -> H+ + Hydrogen peroxide + 2,3,4,5-Tetrahydropyridine-2-carboxylate  (cytosol)

13. AAPSAS, EC 1.2.1.31, 1.4.1.18
   H+ + H2O + 2,3,4,5-Tetrahydropyridine-2-carboxylate <-> L 2 Aminoadipate 6 semialdehyde  (cytosol)

14. L-aminoadipate-semialdehyde dehydrogenase (NADH), EC 1.2.1.31
   H2O + NAD+ + L 2 Aminoadipate 6 semialdehyde -> 2 H+ + NADH + L 2 Aminoadipate  (cytosol)

15. 2 Oxoadipatelipoamde 2 oxidoreductase decarboxylating and acceptor succinylating, EC 1.2.4.2
   H+ + 2 Oxoadipate + Lipoamide -> CO2 + S-Glutaryldihydrolipoamide  (cytosol)
   Genes: WP_046105367.1

16. Glutaryl CoAdihydrolipoamide S succinyltransferase, EC 2.3.1.61
   CoA + S-Glutaryldihydrolipoamide -> Dihydrolipoamide + Glutaryl-CoA  (cytosol)
   Genes: WP_046105368.1

Genes: WP_046103974.1, WP_046105369.1, WP_046105368.1, WP_046105367.1, WP_046103837.1, WP_046104661.1